CMP-3-deoxy-D-manno-octulosonate biosynthesis in Neisseria bacilliformis ATCC BAA-1200

Class: Nucleotide-sugar biosynthesis. Proteins placed by automatic annotation (unreviewed entries).

Sub-pathway: CMP-3-deoxy-D-manno-octulosonate from 3-deoxy-D-manno-octulosonate and CTP
Step 1 of 1: 3-deoxy-manno-octulosonate cytidylyltransferase (EC 2.7.7.38). Genes: kdsB (HMPREF9123_2088, F2BED2)
  3-deoxy-alpha-D-manno-oct-2-ulosonate + CTP = CMP-3-deoxy-beta-D-manno-octulosonate + diphosphate [RHEA:23448]
